# Flagellar assembly - Companilactobacillus pabuli
KEGG pathway cpab02040
Organism: Companilactobacillus pabuli (Prokaryotes > Bacteria > Bacilli > Companilactobacillus)
Projected from a reference pathway through KEGG orthologs, so not all of it need apply to this organism.
Class: Cellular Processes > Cell motility

[Genes]
G6534_01860: transporter substrate-binding domain-containing protein [K02424]
rpoD (G6534_05340): RNA polymerase sigma factor RpoD [K03086]
rpoN (G6534_01930): RNA polymerase factor sigma-54 [K03092]
